Organism: Vanilla planifolia
Source: MapMan bin assignment (PLAZA 5.0)

Catalytic component SEC11 (3):
HPP92_012328, HPP92_012385, HPP92_027836

Component SPCs1 (2):
HPP92_024163, HPP92_024177

Component SPCs2 (1):
HPP92_016193

Component SPCs3 (2):
HPP92_010496, HPP92_017356

MapMan bin: Protein modification > targeting peptide maturation > endomembrane system > SPC endoplasmic signal peptidase complex
Identifier: 18.11.1.1
Parent bin: Protein modification > targeting peptide maturation > endomembrane system
Child terms with annotated genes: Protein modification > targeting peptide maturation > endomembrane system > SPC endoplasmic signal peptidase complex > catalytic component SEC11 (3); Protein modification > targeting peptide maturation > endomembrane system > SPC endoplasmic signal peptidase complex > component SPCs1 (2); Protein modification > targeting peptide maturation > endomembrane system > SPC endoplasmic signal peptidase complex > component SPCs2 (1); Protein modification > targeting peptide maturation > endomembrane system > SPC endoplasmic signal peptidase complex > component SPCs3 (2)
